MapMan bin: Protein translocation > endoplasmic reticulum > GET post-translational insertion system
Species: Chara braunii
Database: MapMan bin assignment (PLAZA 5.0)
Identifier: 23.3.2
Parent bin: Protein translocation > endoplasmic reticulum
Child terms with annotated genes: Protein translocation > endoplasmic reticulum > GET post-translational insertion system > component GET3 (1); Protein translocation > endoplasmic reticulum > GET post-translational insertion system > component GET1 (1); Protein translocation > endoplasmic reticulum > GET post-translational insertion system > GET4-GET5 scaffold subcomplex (2)

Protein translocation > endoplasmic reticulum > GET post-translational insertion system > component GET3 (1):
CBR_g28511

Protein translocation > endoplasmic reticulum > GET post-translational insertion system > component GET1 (1):
CBR_g18647

Protein translocation > endoplasmic reticulum > GET post-translational insertion system > GET4-GET5 scaffold subcomplex (2):
CBR_g49532, CBR_g88565
